Photosynthesis > photophosphorylation > cyclic electron flow
Oryza sativa ssp. indica, MapMan bin assignment (PLAZA 5.0)

Identifier: 1.1.6
Parent bin: Photosynthesis > photophosphorylation
Child terms with annotated genes: Photosynthesis > photophosphorylation > cyclic electron flow > PGR5-PGRL1 complex (3)

Photosynthesis > photophosphorylation > cyclic electron flow > PGR5-PGRL1 complex (3):
OsR498G0307396400.01 OsR498G0816498900.01 OsR498G0816632900.01
